Glutathione metabolism in Bradyrhizobium pachyrhizi

Class: Sulfur metabolism. Proteins placed by automatic annotation (unreviewed entries).

Member: gamma-glutamyltransferase (EC 2.3.2.2); glutathione gamma-glutamate hydrolase (EC 3.4.19.13). Genes: ggt (GPL21_09330, A0A844SI92)
  an N-terminal (5-L-glutamyl)-[peptide] + an alpha-amino acid = 5-L-glutamyl amino acid + an N-terminal L-alpha-aminoacyl-[peptide] [RHEA:23904]
  an S-substituted glutathione + H2O = an S-substituted L-cysteinylglycine + L-glutamate [RHEA:59468]
  glutathione + H2O = L-cysteinylglycine + L-glutamate [RHEA:28807]
Member: glutathione gamma-glutamate hydrolase (EC 3.4.19.13); gamma-glutamyltransferase (EC 2.3.2.2). Genes: ggt (GPL21_01245, A0A844SMR1)
  glutathione + H2O = L-cysteinylglycine + L-glutamate [RHEA:28807]
  an N-terminal (5-L-glutamyl)-[peptide] + an alpha-amino acid = 5-L-glutamyl amino acid + an N-terminal L-alpha-aminoacyl-[peptide] [RHEA:23904]
  an S-substituted glutathione + H2O = an S-substituted L-cysteinylglycine + L-glutamate [RHEA:59468]
Member: glutathione gamma-glutamate hydrolase (EC 3.4.19.13); gamma-glutamyltransferase (EC 2.3.2.2). Genes: ggt (GPL21_05425, A0A844SB99), ggt (GPL21_17420, A0A844SVI1)
  an S-substituted glutathione + H2O = an S-substituted L-cysteinylglycine + L-glutamate [RHEA:59468]
  an N-terminal (5-L-glutamyl)-[peptide] + an alpha-amino acid = 5-L-glutamyl amino acid + an N-terminal L-alpha-aminoacyl-[peptide] [RHEA:23904]
  glutathione + H2O = L-cysteinylglycine + L-glutamate [RHEA:28807]
Member: glutathione gamma-glutamate hydrolase (EC 3.4.19.13); gamma-glutamyltransferase (EC 2.3.2.2). Genes: ggt (GPL21_10325, A0A844SN72), ggt (GPL21_10740, A0A844SRP7)
  an S-substituted glutathione + H2O = an S-substituted L-cysteinylglycine + L-glutamate [RHEA:59468]
  glutathione + H2O = L-cysteinylglycine + L-glutamate [RHEA:28807]
  an N-terminal (5-L-glutamyl)-[peptide] + an alpha-amino acid = 5-L-glutamyl amino acid + an N-terminal L-alpha-aminoacyl-[peptide] [RHEA:23904]
